A KEGG organism pathway
Organism: Corynebacterium resistens (Prokaryotes > Bacteria > Actinomycetota > Corynebacterium)
Projected from a reference pathway through KEGG orthologs, so not all of it need apply to this organism.

Reaction sequence 1 (genes listed for only part of it):
1. CO2 + D-Ribulose 1,5-bisphosphate => 3-Phospho-D-glycerate. Reaction R00024. No gene is listed for this step.
2. 3-Phospho-D-glycerate => 3-Phospho-D-glyceroyl phosphate. ATP + 3-Phospho-D-glycerate <=> ADP + 3-Phospho-D-glyceroyl phosphate (R01512, EC 2.7.2.3). Catalysed by phosphoglycerate kinase: pgk (CRES_1081).
3. 3-Phospho-D-glyceroyl phosphate => D-Glyceraldehyde 3-phosphate. D-Glyceraldehyde 3-phosphate + Orthophosphate + NAD+ <=> 3-Phospho-D-glyceroyl phosphate + NADH + H+ (R01061, EC 1.2.1.12). Catalysed by glyceraldehyde 3-phosphate dehydrogenase (phosphorylating): gapX (CRES_0980), gapA (CRES_1082).
4. D-Glyceraldehyde 3-phosphate <=> Glycerone phosphate (R01015, EC 5.3.1.1). Catalysed by triosephosphate isomerase (TIM): tpi (CRES_1080).
5. D-Glyceraldehyde 3-phosphate + Glycerone phosphate => D-Fructose 1,6-bisphosphate. D-Fructose 1,6-bisphosphate <=> Glycerone phosphate + D-Glyceraldehyde 3-phosphate (R01068, EC 4.1.2.13). Catalysed by fructose-bisphosphate aldolase, class II: fda (CRES_0286).
6. D-Fructose 1,6-bisphosphate => D-Fructose 6-phosphate. D-Fructose 1,6-bisphosphate + H2O <=> D-Fructose 6-phosphate + Orthophosphate (R00762, EC 3.1.3.11). Catalysed by fructose-1,6-bisphosphatase II: pfkB (CRES_1589).
7. D-Fructose 6-phosphate + D-Glyceraldehyde 3-phosphate <=> D-Erythrose 4-phosphate + D-Xylulose 5-phosphate (R01067, EC 2.2.1.1). Catalysed by transketolase: tkt (CRES_1073).
8. D-Erythrose 4-phosphate + Glycerone phosphate => Sedoheptulose 1,7-bisphosphate. Sedoheptulose 1,7-bisphosphate <=> Glycerone phosphate + D-Erythrose 4-phosphate (R01829, EC 4.1.2.13). Catalysed by fructose-bisphosphate aldolase, class II: fda.
9. From the product of step 7: D-Erythrose 4-phosphate + D-Fructose 6-phosphate => Sedoheptulose 7-phosphate + D-Glyceraldehyde 3-phosphate. Sedoheptulose 7-phosphate + D-Glyceraldehyde 3-phosphate <=> D-Erythrose 4-phosphate + D-Fructose 6-phosphate (R08575, EC 2.2.1.2). Catalysed by transaldolase: tal (CRES_1074).
10. From the product of step 8: Sedoheptulose 1,7-bisphosphate => Sedoheptulose 7-phosphate. Reaction R01845. No gene is listed for this step.
11. Sedoheptulose 7-phosphate + D-Glyceraldehyde 3-phosphate <=> D-Ribose 5-phosphate + D-Xylulose 5-phosphate (R01641, EC 2.2.1.1). Catalysed by transketolase: tkt.
12. D-Ribose 5-phosphate <=> D-Ribulose 5-phosphate (R01056, EC 5.3.1.6). Catalysed by ribose 5-phosphate isomerase B: rpi (CRES_0620).
13. From the product of step 11: D-Xylulose 5-phosphate => D-Ribulose 5-phosphate. D-Ribulose 5-phosphate <=> D-Xylulose 5-phosphate (R01529, EC 5.1.3.1). Catalysed by ribulose-phosphate 3-epimerase: rpe (CRES_1092).
14. D-Ribulose 5-phosphate => D-Ribulose 1,5-bisphosphate. Reaction R01523. No gene is listed for this step.

Further reactions:
* Oxaloacetate => (S)-Malate. (S)-Malate + NAD+ <=> Oxaloacetate + NADH + H+ (R00342, EC 1.1.1.37). Catalysed by malate dehydrogenase: mdh (CRES_0628).

The pathway described above: Carbon fixation in photosynthetic organisms - Corynebacterium resistens
KEGG pathway crd00710
Class: Metabolism > Energy metabolism
